Pathway: alpha-Linolenic acid metabolism - Pseudomonas fitomaticsae
KEGG pathway pfit00592
Organism: Pseudomonas fitomaticsae (Prokaryotes > Bacteria > other Gammaproteobacteria > Pseudomonas)
Projected from a reference pathway through KEGG orthologs, so not all of it need apply to this organism.
Class: Metabolism > Lipid metabolism

Reactions
3-Oxo-OPC8-CoA => OPC6-CoA. OPC6-CoA + Acetyl-CoA <=> CoA + 3-Oxo-OPC8-CoA (R07891, EC 2.3.1.16). Catalysed by acetyl-CoA acyltransferase: fadA (KJY40_19975), KJY40_21135.
3-Oxo-OPC6-CoA => OPC4-CoA. OPC4-CoA + Acetyl-CoA <=> CoA + 3-Oxo-OPC6-CoA (R07895, EC 2.3.1.16). Catalysed by acetyl-CoA acyltransferase: fadA, KJY40_21135.
3-Oxo-OPC4-CoA => (+)-7-Isojasmonic acid CoA. (+)-7-Isojasmonic acid CoA + Acetyl-CoA <=> CoA + 3-Oxo-OPC4-CoA (R07899, EC 2.3.1.16). Catalysed by acetyl-CoA acyltransferase: fadA, KJY40_21135.
